A KEGG organism pathway
Organism: Octopus sinensis (East Asian common octopus) (Eukaryotes > Animals > other Protostomes > Mollusks)
Genes are placed on KEGG's reference pathway by orthology. The organism may not use every step.

## Reaction sequence 1
(1) Choline => Choline phosphate. ATP + Choline <=> ADP + Choline phosphate (R01021, EC 2.7.1.32). Catalysed by choline/ethanolamine kinase: 115217398, 115228507.
(2) Choline phosphate => CDP-choline. CTP + Choline phosphate <=> Diphosphate + CDP-choline (R01890, EC 2.7.7.15). Catalysed by choline-phosphate cytidylyltransferase: 115222114.
(3) CDP-choline => Phosphatidylcholine. CDP-choline + 1,2-Diacyl-sn-glycerol <=> CMP + Phosphatidylcholine (R01321, EC 2.7.8.2). Catalysed by choline/ethanolamine phosphotransferase: 115211826.

## Reaction sequence 2
(1) Ethanolamine => Ethanolamine phosphate. ATP + Ethanolamine <=> ADP + Ethanolamine phosphate (R01468, EC 2.7.1.82). Catalysed by ethanolamine kinase: 115224364; choline/ethanolamine kinase: 115217398, 115228507.
(2) Ethanolamine phosphate => CDP-ethanolamine. CTP + Ethanolamine phosphate <=> Diphosphate + CDP-ethanolamine (R02038, EC 2.7.7.14). Catalysed by ethanolamine-phosphate cytidylyltransferase: 115210933.
(3) CDP-ethanolamine => Phosphatidylethanolamine. CDP-ethanolamine + 1,2-Diacyl-sn-glycerol <=> CMP + Phosphatidylethanolamine (R02057, EC 2.7.8.1). Catalysed by ethanolaminephosphotransferase: 115216363; choline/ethanolamine phosphotransferase: 115211826.

## Reaction sequence 3 (genes listed for only part of it)
(1) Phosphatidate => CDP-diacylglycerol. CTP + Phosphatidate <=> Diphosphate + CDP-diacylglycerol (R01799, EC 2.7.7.41). Catalysed by phosphatidate cytidylyltransferase: 115211914.
(2) CDP-diacylglycerol => Phosphatidylserine. Reaction R01800. No gene is listed for this step.
(3) Phosphatidylserine => Phosphatidylethanolamine. Phosphatidylserine <=> Phosphatidylethanolamine + CO2 (R02055, EC 4.1.1.65). Catalysed by phosphatidylserine decarboxylase: 115212912.

## Further reactions
* Acetylcholine => Choline. Acetylcholine + H2O <=> Choline + Acetate (R01026, EC 3.1.1.7). Catalysed by acetylcholinesterase: 115209084.
* Phosphatidylcholine => Phosphatidate. Phosphatidylcholine + H2O <=> Phosphatidate + Choline (R01310, EC 3.1.4.4). Catalysed by phospholipase D1/2: 115222875; phospholipase D3/4: 115217137, 115217370.
* Phosphatidate => 1,2-Diacyl-sn-glycerol. Phosphatidate + H2O <=> 1,2-Diacyl-sn-glycerol + Orthophosphate (R02239, EC 3.1.3.4). Catalysed by phospholipid phosphatase: 115218348, 115230129, 118766314; diacylglycerol diphosphate phosphatase / phosphatidate phosphatase: 115223322.
* 1,2-Diacyl-sn-glycerol => Phosphatidate. ATP + 1,2-Diacyl-sn-glycerol <=> ADP + Phosphatidate (R02240, EC 2.7.1.107). Catalysed by diacylglycerol kinase (ATP): 115215592, 115219701, 115220974, 115222127, 115232565.
* Phosphatidylcholine => 1-Acyl-sn-glycero-3-phosphocholine. Phosphatidylcholine + H2O <=> 1-Acyl-sn-glycero-3-phosphocholine + Fatty acid (R01315, EC 3.1.1.4). Catalysed by secretory phospholipase A2: 115220628, 115231037, 115232337, 115232636, 118762307; cytosolic phospholipase A2: 115209667; calcium-independent phospholipase A2: 115215664.
* 1-Acyl-sn-glycero-3-phosphocholine => Phosphatidylcholine. Acyl-CoA + 1-Acyl-sn-glycero-3-phosphocholine <=> CoA + Phosphatidylcholine (R01318, EC 2.3.1.23). Catalysed by lysophosphatidylcholine acyltransferase / lyso-PAF acetyltransferase: 115209705; lysophospholipid acyltransferase 5: 115224736.
* 1-Acyl-sn-glycero-3-phosphocholine => sn-Glycero-3-phosphocholine. 1-Acyl-sn-glycero-3-phosphocholine + H2O <=> sn-Glycero-3-phosphocholine + Fatty acid (R02746, EC 3.1.1.5). Catalysed by lysophospholipase I: 115231105; lysophospholipase III: 115209378, 115212165; lysophospholipid hydrolase: 115214865.
* sn-Glycero-3-phosphocholine => sn-Glycerol 3-phosphate + Choline. sn-Glycero-3-phosphocholine + H2O <=> Choline + sn-Glycerol 3-phosphate (R01030, EC 3.1.4.2). Catalysed by glycerophosphocholine phosphodiesterase GPCPD1: 115217981.
* sn-Glycerol 3-phosphate <=> Glycerone phosphate. sn-Glycerol 3-phosphate + NAD+ <=> Glycerone phosphate + NADH + H+ (R00842, EC 1.1.1.8). Catalysed by glycerol-3-phosphate dehydrogenase (NAD+): 115220780, 115220788.
* Glycerone phosphate => Acylglycerone phosphate. Acyl-CoA + Glycerone phosphate <=> CoA + Acylglycerone phosphate (R01013, EC 2.3.1.42). Catalysed by glyceronephosphate O-acyltransferase: 115217637.
* 1-Acyl-sn-glycerol 3-phosphate => Phosphatidate. Phosphatidate + CoA <=> 1-Acyl-sn-glycerol 3-phosphate + Acyl-CoA (R02241, EC 2.3.1.51). Catalysed by lysophosphatidate acyltransferase: 115232561; lysocardiolipin and lysophospholipid acyltransferase: 115217170; lysophospholipid acyltransferase 1/2: 115223916; lysophosphatidic acid acyltransferase / lysophosphatidylinositol acyltransferase: 115228890; lysophosphatidiate acyltransferase: 115224110.
* sn-Glycerol 3-phosphate <=> Glycerone phosphate. sn-Glycerol 3-phosphate + FAD <=> Glycerone phosphate + FADH2 (R00848, EC 1.1.5.3). Catalysed by glycerol-3-phosphate dehydrogenase: 115223471.
* sn-Glycerol 3-phosphate => 1-Acyl-sn-glycerol 3-phosphate. sn-Glycerol 3-phosphate + Acyl-CoA <=> 1-Acyl-sn-glycerol 3-phosphate + CoA (R00851, EC 2.3.1.15). Catalysed by glycerol-3-phosphate O-acyltransferase 1/2: 115219247; glycerol-3-phosphate O-acyltransferase 3/4: 115218924.
* CDP-glycerol => sn-Glycerol 3-phosphate. CDP-glycerol + H2O <=> CMP + sn-Glycerol 3-phosphate (R00855, EC 3.6.1.16). Catalysed by manganese-dependent ADP-ribose/CDP-alcohol diphosphatase: 115231016.
* Phosphatidylcholine => Phosphatidylserine. Phosphatidylcholine + L-Serine <=> Phosphatidylserine + Choline (R07377). Catalysed by phosphatidylserine synthase 1: 115209963.
* 2-Acyl-sn-glycero-3-phosphocholine => sn-Glycero-3-phosphocholine. 2-Acyl-sn-glycero-3-phosphocholine + H2O <=> sn-Glycero-3-phosphocholine + Fatty acid (R02747, EC 3.1.1.5). Catalysed by lysophospholipid hydrolase: 115214865.
* Phosphatidylethanolamine => Phosphatidate. Phosphatidylethanolamine + H2O <=> Ethanolamine + Phosphatidate (R02051, EC 3.1.4.4). Catalysed by phospholipase D1/2: 115222875; phospholipase D3/4: 115217137, 115217370.
* Phosphatidylethanolamine => Ethanolamine phosphate + 1,2-Diacyl-sn-glycerol. Phosphatidylethanolamine + H2O <=> 1,2-Diacyl-sn-glycerol + Ethanolamine phosphate (R02052, EC 3.1.4.62). Catalysed by ceramide phosphoethanolamine synthase / phosphatidylethanolamine phospholipase C: 115224149, 118761944.
* Ethanolamine phosphate => Acetaldehyde. Ethanolamine phosphate + H2O <=> Acetaldehyde + Ammonia + Orthophosphate (R00748, EC 4.2.3.2). Catalysed by ethanolamine-phosphate phospho-lyase: 115213940.
* Phosphatidylethanolamine => 1-Acyl-sn-glycero-3-phosphoethanolamine. Phosphatidylethanolamine + H2O <=> 1-Acyl-sn-glycero-3-phosphoethanolamine + Fatty acid (R02053, EC 3.1.1.4). Catalysed by secretory phospholipase A2: 115220628, 115231037, 115232337, 115232636, 118762307; cytosolic phospholipase A2: 115209667; calcium-independent phospholipase A2: 115215664.
* 1-Acyl-sn-glycero-3-phosphoethanolamine => sn-Glycero-3-phosphoethanolamine. 1-Acyl-sn-glycero-3-phosphoethanolamine + H2O <=> Fatty acid + sn-Glycero-3-phosphoethanolamine (R03416, EC 3.1.1.5). Catalysed by lysophospholipase I: 115231105; lysophospholipid hydrolase: 115214865.
* sn-Glycero-3-phosphoethanolamine => Ethanolamine + sn-Glycerol 3-phosphate. sn-Glycero-3-phosphoethanolamine + H2O <=> Ethanolamine + sn-Glycerol 3-phosphate (R01470, EC 3.1.4.2). Catalysed by glycerophosphocholine phosphodiesterase GPCPD1: 115217981.
* 1-Acyl-sn-glycero-3-phosphoethanolamine => Phosphatidylethanolamine. Phosphatidylethanolamine + CoA <=> 1-Acyl-sn-glycero-3-phosphoethanolamine + Acyl-CoA (R04480, EC 2.3.1.23). Catalysed by lysophospholipid acyltransferase 5: 115224736; lysophospholipid acyltransferase 1/2: 115223916.
* 2-Acyl-sn-glycero-3-phosphoethanolamine => sn-Glycero-3-phosphoethanolamine. 2-Acyl-sn-glycero-3-phosphoethanolamine + H2O <=> Fatty acid + sn-Glycero-3-phosphoethanolamine (R03417, EC 3.1.1.5). Catalysed by lysophospholipid hydrolase: 115214865.
* Phosphatidylethanolamine => Phosphatidylserine. Phosphatidylethanolamine + L-Serine <=> Phosphatidylserine + Ethanolamine (R07376, EC 2.7.8.29). Catalysed by phosphatidylserine synthase 2: 115225338.
* CDP-diacylglycerol => Phosphatidylglycerophosphate. CDP-diacylglycerol + sn-Glycerol 3-phosphate <=> CMP + Phosphatidylglycerophosphate (R01801, EC 2.7.8.5). Catalysed by CDP-diacylglycerol---glycerol-3-phosphate 3-phosphatidyltransferase: 115214762.
* CDP-diacylglycerol + Phosphatidylglycerol => Cardiolipin. Phosphatidylglycerol + CDP-diacylglycerol <=> Cardiolipin + CMP (R02030, EC 2.7.8.41). Catalysed by cardiolipin synthase (CMP-forming): 115217421.
* Monolysocardiolipin => Cardiolipin. Acyl-CoA + Monolysocardiolipin <=> CoA + Cardiolipin (R09037, EC 2.3.1.-). Catalysed by monolysocardiolipin acyltransferase: 115220423; lysocardiolipin and lysophospholipid acyltransferase: 115217170.
* CDP-diacylglycerol => 1-Phosphatidyl-D-myo-inositol. CDP-diacylglycerol + myo-Inositol <=> CMP + 1-Phosphatidyl-D-myo-inositol (R01802, EC 2.7.8.11). Catalysed by CDP-diacylglycerol--inositol 3-phosphatidyltransferase: 115222600.
* 1-Acylglycerophosphoinositol => 1-Phosphatidyl-D-myo-inositol. Acyl-CoA + 1-Acylglycerophosphoinositol <=> CoA + 1-Phosphatidyl-D-myo-inositol (R09034, EC 2.3.1.-). Catalysed by lysocardiolipin and lysophospholipid acyltransferase: 115217170; lysophospholipid acyltransferase 7: 115232555; lysophosphatidic acid acyltransferase / lysophosphatidylinositol acyltransferase: 115228890.
* 1-Acyl-sn-glycero-3-phosphoserine => Phosphatidylserine. Acyl-CoA + 1-Acyl-sn-glycero-3-phosphoserine <=> CoA + Phosphatidylserine (R09035, EC 2.3.1.-). Catalysed by lysophospholipid acyltransferase 5: 115224736; lysophospholipid acyltransferase 1/2: 115223916.
* 1-Acyl-sn-glycero-3-phosphoglycerol => Phosphatidylglycerol. Acyl-CoA + 1-Acyl-sn-glycero-3-phosphoglycerol <=> CoA + Phosphatidylglycerol (R09036, EC 2.3.1.-). Catalysed by lysophosphatidylcholine acyltransferase / lyso-PAF acetyltransferase: 115209705; lysocardiolipin and lysophospholipid acyltransferase: 115217170; lysophosphatidylglycerol acyltransferase 1: 115223325.

Name of this pathway: Glycerophospholipid metabolism - Octopus sinensis (East Asian common octopus)
KEGG pathway osn00564
Class: Metabolism > Lipid metabolism

## Modules complete in this genome
* Phosphatidylcholine (PC) biosynthesis, choline => PC (M00090)
* Phosphatidylethanolamine (PE) biosynthesis, ethanolamine => PE (M00092)
